Pathway: Taurine and hypotaurine metabolism - Candidatus Uabimicrobium amorphum
KEGG pathway uam00430
Organism: Candidatus Uabimicrobium amorphum (Prokaryotes > Bacteria > Planctomycetota > Uabimicrobium)
Projected from a reference pathway through KEGG orthologs, so not all of it need apply to this organism.
Class: Metabolism > Metabolism of other amino acids

[Phosphate acetyltransferase-acetate kinase pathway, acetyl-CoA => acetate (module M00579, complete in this genome)]
1) Acetyl-CoA <=> Acetyl phosphate. Acetyl-CoA + Orthophosphate <=> CoA + Acetyl phosphate (R00230, EC 2.3.1.8). Catalysed by phosphate acetyltransferase: UABAM_03412.
2) Acetyl phosphate <=> Acetate. ATP + Acetate <=> ADP + Acetyl phosphate (R00315, EC 2.7.2.1). Catalysed by acetate kinase: UABAM_03413.

[Further reactions]
L-Glutamate => 2-Oxoglutarate. L-Glutamate + NAD+ + H2O <=> 2-Oxoglutarate + Ammonia + NADH + H+ (R00243, EC 1.4.1.2). Catalysed by glutamate dehydrogenase: UABAM_00405.
Taurine => 5-L-Glutamyl-taurine. (5-L-Glutamyl)-peptide + Taurine <=> Peptide + 5-L-Glutamyl-taurine (R01687, EC 2.3.2.2). Catalysed by gamma-glutamyltranspeptidase / glutathione hydrolase: UABAM_06713, UABAM_01265.

[Modules complete in this genome]
Phosphate acetyltransferase-acetate kinase pathway, acetyl-CoA => acetate (M00579)
